A KEGG organism pathway
Organism: Neisseria zoodegmatis (Prokaryotes > Bacteria > Betaproteobacteria > Neisseria)
Projected from a reference pathway through KEGG orthologs, so not all of it need apply to this organism.

Genes:
- icd (SAMEA4504057_1772): 3-isopropylmalate dehydrogenase [K00031; EC 1.1.1.42]
- SAMEA4504057_1984: Choline/Carnitine o-acyltransferase [K00624; EC 2.3.1.7]
- fadD (SAMEA4504057_0950): long-chain-fatty-acid--CoA-ligase [K01897; EC 6.2.1.3]
- katA (SAMEA4504057_2326): catalase [K03781; EC 1.11.1.6]
- sodB_1 (SAMEA4504057_0420): superoxide dismutase [K04564; EC 1.15.1.1]
- sodB_2 (SAMEA4504057_1192): superoxide dismutase [K04564; EC 1.15.1.1]

Name of this pathway: Peroxisome - Neisseria zoodegmatis
KEGG pathway nzo04146
Class: Cellular Processes > Transport and catabolism
